A KEGG organism pathway
Organism: Idiomarina piscisalsi (Prokaryotes > Bacteria > other Gammaproteobacteria > Idiomarina)
Genes are placed on KEGG's reference pathway by orthology. The organism may not use every step.

Reactions
L-Aspartate => L-Asparagine. ATP + L-Aspartate + Ammonia <=> AMP + Diphosphate + L-Asparagine (R00483, EC 6.3.1.1). Catalysed by aspartate--ammonia ligase: CEW91_06930.
L-Asparagine => L-Aspartate. L-Asparagine + H2O <=> L-Aspartate + Ammonia (R00485, EC 3.5.1.1). Catalysed by L-asparaginase: CEW91_06070; L-asparaginase / beta-aspartyl-peptidase: CEW91_05880.
3-Cyano-L-alanine => gamma-Glutamyl-beta-cyanoalanine. 3-Cyano-L-alanine + L-Glutamate <=> gamma-Glutamyl-beta-cyanoalanine + H2O (R03970, EC 2.3.2.2). Catalysed by gamma-glutamyltranspeptidase / glutathione hydrolase: ggt (CEW91_07040), ggt (CEW91_07155).
3-Aminopropiononitrile => gamma-Glutamyl-beta-aminopropiononitrile. 3-Aminopropiononitrile + L-Glutamate <=> gamma-Glutamyl-beta-aminopropiononitrile + H2O (R03971, EC 2.3.2.2). Catalysed by gamma-glutamyltranspeptidase / glutathione hydrolase: ggt.
Glycine <=> L-Serine. 5,10-Methylenetetrahydrofolate + Glycine + H2O <=> Tetrahydrofolate + L-Serine (R00945, EC 2.1.2.1). Catalysed by glycine hydroxymethyltransferase: glyA (CEW91_03755).

The pathway described above: Cyanoamino acid metabolism - Idiomarina piscisalsi
KEGG pathway ipi00460
Class: Metabolism > Metabolism of other amino acids
